A KEGG organism pathway
Organism: Pseudomonas mediterranea (Prokaryotes > Bacteria > other Gammaproteobacteria > Pseudomonas)
The steps and any description are KEGG's general ones. This genome's genes are matched to them by orthology.

Interactions and regulation (reference wiring, genes placed by orthology):
* E3Z27_14205 [oprD]/E3Z27_20645 [oprD]/E3Z27_22410 [oprD] activates beta-Lactam antibiotics.
* beta-Lactam antibiotics inhibits E3Z27_02025 [mrcA], mrdA, E3Z27_23315 [ftsI] and the complex of emhB/E3Z27_15955 [acrB]/E3Z27_16860 [acrB] + E3Z27_06735 [acrA] group (E3Z27_06735 [acrA], E3Z27_15960 [acrA], E3Z27_16855 [acrA], E3Z27_21950 [acrA]) + adeC group (adeC, E3Z27_02520 [tolC], E3Z27_13680 [tolC], E3Z27_13110 [oprM], E3Z27_18155 [oprM]).
* beta-Lactam antibiotics indirectly activates E3Z27_06065 [ampG].
* E3Z27_06065 [ampG] indirectly activates nagZ.
* ampC inhibits beta-Lactam antibiotics.

Genes:
* E3Z27_14205: outer membrane porin, OprD family [K18093; EC 3.4.21.-]
* E3Z27_20645: outer membrane porin, OprD family [K18093; EC 3.4.21.-]
* E3Z27_22410: outer membrane porin, OprD family [K18093; EC 3.4.21.-]
* E3Z27_06065: AmpG family muropeptide MFS transporter [K08218]
* nagZ (E3Z27_09340): beta-N-acetylhexosaminidase [K01207; EC 3.2.1.52]
* ampC (E3Z27_10235): class C beta-lactamase [K01467; EC 3.5.2.6]
* E3Z27_06735: efflux RND transporter periplasmic adaptor subunit [K03585]
* E3Z27_15960: efflux RND transporter periplasmic adaptor subunit [K03585]
* E3Z27_16855: efflux RND transporter periplasmic adaptor subunit [K03585]
* E3Z27_21950: efflux RND transporter periplasmic adaptor subunit [K03585]
* emhB (E3Z27_06730): efflux RND transporter permease subunit EmhB [K18138]
* E3Z27_15955: MMPL family transporter [K18138]
* E3Z27_16860: multidrug efflux RND transporter permease subunit [K18138]
* adeC (E3Z27_06725): AdeC/AdeK/OprM family multidrug efflux complex outer membrane factor [K18139]
* E3Z27_13110: efflux transporter outer membrane subunit [K18139]
* adeC (E3Z27_16160): AdeC/AdeK/OprM family multidrug efflux complex outer membrane factor [K18139]
* E3Z27_18155: efflux transporter outer membrane subunit [K18139]
* E3Z27_02520: TolC family outer membrane protein [K12340]
* E3Z27_13680: TolC family outer membrane protein [K12340]
* E3Z27_02025: PBP1A family penicillin-binding protein [K05366; EC 2.4.99.28, 3.4.16.4]
* mrdA (E3Z27_24730): penicillin-binding protein 2 [K05515; EC 3.4.16.4]
* E3Z27_23315: penicillin-binding protein 2 [K03587; EC 3.4.16.4]

This pathway is beta-Lactam resistance - Pseudomonas mediterranea.
KEGG pathway pmed01501
Class: Human Diseases > Drug resistance: antimicrobial
